Sulfur relay system - Candidatus Methylomirabilis oxygeniifera
KEGG pathway mox04122
Organism: Candidatus Methylomirabilis oxygeniifera (Prokaryotes > Bacteria > Bacteria incertae sedis > Methylomirabilis)
Derived from the reference map by orthology, which does not show that the pathway is active here.
Class: Genetic Information Processing > Folding, sorting and degradation

[Interactions and regulation (reference wiring, genes placed by orthology)]
- nifS activates DAMO_1016 [TST].
- DAMO_1040 [moaD] group (DAMO_1040 [moaD], DAMO_1225 [moaD], DAMO_2798 [moaD], DAMO_2801 [moaD]) binds DAMO_1024 [moeZR].
- DAMO_1040 [moaD] group activates moaE.
- nifS activates DAMO_1024 [moeZR].
- nifS activates thiI.

[Genes]
- nifS (DAMO_1607): cysteine desulfurase (Nitrogenase metalloclusters biosynthesis protein nifS) [K04487; EC 2.8.1.7]
- nifS (DAMO_2957): cysteine desulfurase (Nitrogenase metalloclusters biosynthesis protein nifS) [K04487; EC 2.8.1.7]
- DAMO_1016: Rhodanese-related sulfurtransferase-like protein precursor [K01011; EC 2.8.1.1, 2.8.1.2]
- trmU (DAMO_2958): tRNA (5-methylaminomethyl-2-thiouridylate)-methyltransferase [K00566; EC 2.8.1.13]
- moaE (DAMO_1226): Molybdopterin-converting factor subunit 2 (Molybdopterin synthase subunit 2) (MPT synthase subunit 2) (Molybdenum cofactor biosynthesis protein E) (Molybdopterin-converting factor large subunit) [K03635; EC 2.8.1.12]
- moaA (DAMO_2375): Molybdenum cofactor biosynthesis protein A 1 [K03639; EC 4.1.99.22]
- DAMO_1040: conserved protein of unknown function [K03636]
- DAMO_1225: Molybdopterin converting factor, subunit 1 [K03636]
- DAMO_2798: putative MoaD [K03636]
- DAMO_2801: ThiamineS protein [K03636]
- DAMO_1024: putative Molybdopterin biosynthesis protein moeB (modular protein) [K21147; EC 2.7.7.80, 2.7.7.-, 2.8.1.11, 2.8.1.-]
- moaC (DAMO_1147): molybdenum cofactor biosynthesis protein C [K03637; EC 4.6.1.17]
- moaB (DAMO_0691): Molybdenum cofactor biosynthesis protein B [K03638; EC 2.7.7.75]
- thiI (DAMO_2787): putative thiamine biosynthesis protein thiI [K03151; EC 2.8.1.4]
- thiS (DAMO_2566): thiamine biosynthesis protein ThiS [K03154]
- cysK (DAMO_1028): pyridoxal-phosphate (PLP) dependent enzymes family; subunit of cysteine synthase A (O-acetylserine sulfhydrolase A) [K21148; EC 2.5.1.113]
- DAMO_1029: putative Mov34/MPN/PAD-1 family protein
- DAMO_1036: protein of unknown function
